MapMan bin: Solute transport > carrier-mediated transport > CDF superfamily > CDF family > iron/zinc cation transporter (Fe/Zn-CDF)
Species: Carpinus fangiana
Database: MapMan bin assignment (PLAZA 5.0)
Identifier: 24.2.9.2.1
Parent bin: Solute transport > carrier-mediated transport > CDF superfamily > CDF family

Genes assigned to this bin (2):
- Cfa024758
- Cfa005987
